Organism: Rattus norvegicus (translated from human by orthology)

Regulation collected from pathway and interaction resources:
- Binding partners, no direction known: A0A8I6GMB4 [HuRI, IntAct; PMID 25416956, 31515488, 32296183]; ENSRNOG00000070249 [HuRI, IntAct; PMID 25416956, 31515488, 32296183]

Target: A6I4F6
Identifier: A6I4F6